Phosphate and sulfur in Microbacterium oxydans
Subsystem of EMBL GEMs Microbacterium oxydans, a genome-scale metabolic model of Microbacterium oxydans. It holds 8 reactions and 1 gene.
The model file names no subsystems; reactions are grouped by the subsystem or pathway that their identifiers have in BiGG, VMH, KEGG or MetaCyc, so a group may be only a fragment of its pathway.

reaction | equation | compartment | EC | gene rule | PMID
FMN dependent monooxygenase  ethanesulfonate | O2 + Ethanesulfonate + Flavin mononucleotide reduced => Acetaldehyde + FMN + H+ + H2O + Sulfite | cytosol | - | WP_091033294.1 | -
Sulfite reductase  NADPH2 | 4 H+ + 3 NADPH + Sulfite => 3 H2O + Hydrogen sulfide + 3 NADP+ | cytosol | 1.8.1.2 | - | -
FmnRD dependent monooxygenase  methanesulfonate | Methanesulfonate + O2 + Flavin mononucleotide reduced => Formaldehyde + FMN + H+ + H2O + Sulfite | cytosol | - | WP_091033294.1 | -
FMN dependent monooxygenase  butanesulfonate | O2 + Butanesulfonate + Flavin mononucleotide reduced => Butanal + FMN + H+ + H2O + Sulfite | cytosol | - | WP_091033294.1 | -
FMN dependent monooxygenase  hexanesulfonate | O2 + Flavin mononucleotide reduced + Hexanesulfonate => FMN + H+ + H2O + Sulfite + Hexanal | cytosol | - | WP_091033294.1 | -
FMN dependent monooxygenase  taurine | O2 + Taurine + Flavin mononucleotide reduced => FMN + H+ + H2O + Sulfite + Aminoacetaldehyde | cytosol | - | WP_091033294.1 | -
FMN dependent monooxygenase  sulfoacetate | O2 + Flavin mononucleotide reduced + Sulfoacetate => FMN + Glyoxylate + H+ + H2O + Sulfite | cytosol | - | WP_091033294.1 | -
FMN dependent monooxygenase  isethionate | O2 + Flavin mononucleotide reduced + Isethionate => FMN + Glycolaldehyde + H+ + H2O + Sulfite | cytosol | - | WP_091033294.1 | -